Organism: Physcomitrium patens
Source: MapMan bin assignment (PLAZA 5.0)

Genes assigned to this bin (1):
- LOC112273310 (uncharacterized LOC112273310)

MapMan bin: Protein modification > phosphorylation > protein kinase (BUB)
Identifier: 18.4.8
Parent bin: Protein modification > phosphorylation
